Organism: Pseudomonas mucidolens. Proteins placed by automatic annotation (unreviewed entries).

Sub-pathway: malonyl-CoA from acetyl-CoA
Step 1 of 1: biotin carboxylase (EC 6.3.4.14). Genes: SAMN05216202_3991 (A0A1H2NLC7)
  N(6)-biotinyl-L-lysyl-[protein] + hydrogencarbonate + ATP = N(6)-carboxybiotinyl-L-lysyl-[protein] + ADP + phosphate + H(+) [RHEA:13501]
Step 1 of 1: acetyl-CoA carboxytransferase (EC 2.1.3.15). Genes: accD (SAMN05216202_1110, A0A1H2M6L4), accA (SAMN05216202_3409, A0A1H2NCR7)
  N(6)-carboxybiotinyl-L-lysyl-[protein] + acetyl-CoA = N(6)-biotinyl-L-lysyl-[protein] + malonyl-CoA [RHEA:54728]

Pathway: malonyl-CoA biosynthesis (lipid metabolism) in Pseudomonas mucidolens.
